2650157.13 (emmamglass/ProbioticsAndWomensHealth): beta-Alanine metabolism
Organism: Bacteroides zhangwenhongii
3 reactions and 5 genes.
The model file names no subsystems; reactions are grouped by the subsystem or pathway that their identifiers have in BiGG, VMH, KEGG or MetaCyc, so a group may be only a fragment of its pathway.
The model names genes by KEGG entries, such as dml:Dmul_11600. These are probably homologs, not this organism's own genes.

1. Propanoyl-Coa:(Acceptor) 2,3-Oxidoreductase, EC 1.3.99.3
   Acrylyl-CoA + FADH2 -> FAD + Propionyl-CoA  (cytosol)
   Genes: dml:Dmul_11600 or laj:A0128_11770

2. L-Aspartate 1-Carboxy-Lyase (Beta-Alanine-Forming), EC 4.1.1.11, 4.1.1.15
   L-Aspartate + H+ -> beta-Alanine + CO2  (cytosol)
   Genes: bxy:BXY_16740 or bun:Bun01g_17350

3. Pantoate:Beta-Alanine Ligase (Amp-Forming), EC 6.3.2.1
   beta-Alanine + Pantoate + ATP -> PAN + PPi + AMP + 2 H+  (cytosol)
   Genes: boa:Bovatus_04541